Organism: Climacteris rufus. Proteins placed by automatic annotation (unreviewed entries).

Member: ribonucleoside-diphosphate reductase (EC 1.17.4.1). Genes: Rrm1_1 (CLIRUF_R08628, A0A7K6R272)
  a 2'-deoxyribonucleoside 5'-diphosphate + [thioredoxin]-disulfide + H2O = a ribonucleoside 5'-diphosphate + [thioredoxin]-dithiol [RHEA:23252]

Pathway: DNA replication (genetic information processing) in Climacteris rufus.
